Cytoskeleton organisation > microfilament network > actin polymerisation > actin capping protein heterodimer > component alpha
Schrenkiella parvula, MapMan bin assignment (PLAZA 5.0)

Identifier: 20.2.2.7.1
Parent bin: Cytoskeleton organisation > microfilament network > actin polymerisation > actin capping protein heterodimer

Genes assigned to this bin (1):
- Sp3g04350
